Cornified envelope formation - Phocaeicola salanitronis
KEGG pathway bsa04382
Organism: Phocaeicola salanitronis (Prokaryotes > Bacteria > Bacteroidota > Phocaeicola)
The steps and any description are KEGG's general ones. This genome's genes are matched to them by orthology.
Class: Organismal Systems > Development and regeneration

## Genes
  Bacsa_0567: 8-amino-7-oxononanoate synthase [K00654; EC 2.3.1.50]
  Bacsa_0806: Bleomycin hydrolase [K01372; EC 3.4.22.40]
